2795027.4 (emmamglass/ProbioticsAndWomensHealth): Drug metabolism - other enzymes
Organism: Capnocytophaga periodontitidis
7 reactions and 7 genes.
The model file names no subsystems; reactions are grouped by the subsystem or pathway that their identifiers have in BiGG, VMH, KEGG or MetaCyc, so a group may be only a fragment of its pathway.
Gene identifiers with a prefix, such as cspu:CGC55_11410, appear to be sequence matches in KEGG and can belong to other species.

- Floxuridine + ATP ⇌ 5-Fluorodeoxyuridine monophosphate + ADP + H+ in the cytosol. ATP:5-fluorodeoxyuridine 5'-phosphotransferase (EC 2.7.1.21), encoded by cspu:CGC55_11410.
- SN-38G + H2O ⇌ SN-38 + beta-D-Glucuronic acid in the cytosol. SN38 glucuronide glucuronosohydrolase (EC 3.2.1.31), encoded by sze:AW14_13440.
- 5-FU + Ribose 1-phosphate → 5-Fluorouridine + Phosphate in the cytosol. 5-fluorouridine:phosphate alpha-D-ribosyltransferase (EC 2.4.2.3), encoded by capn:CBG49_11530.
- ATP + 5-Fluorouridine ⇌ 5-Fluorouridine monophosphate + ADP + H+ in the cytosol. ATP:5-fluorouridine 5'-phosphotransferase (EC 2.7.1.48), encoded by capn:CBG49_08220.
- 5'-Deoxy-5-fluorocytidine + H2O + H+ ⇌ Doxifluridine + NH3 in the cytosol. 5'-deoxy-5-fluorocytidine aminohydrolase (EC 3.5.4.5), encoded by capn:CBG49_08835.
- 6-Thioinosine 5'-monophosphate + H2O + NAD ⇌ 6-Thioxanthine 5'-monophosphate + NADH + H+ in the cytosol. 6-thioinosine 5'-monophosphate:NAD+ oxidoreductase (EC 1.1.1.205), encoded by capn:CBG49_09635.
- 6-Thioxanthine 5'-monophosphate + H2O + ATP + L-Glutamine ⇌ 6-Thioguanosine monophosphate + PPi + AMP + L-Glutamate + 3 H+ in the cytosol. 6-Thioxanthine 5'-Monophosphate:L-Glutamine Amido-Ligase (Amp-Forming) (EC 6.3.5.2), encoded by capn:CBG49_08150.